# Sulfur relay system - Comamonas serinivorans
KEGG pathway cser04122
Organism: Comamonas serinivorans (Prokaryotes > Bacteria > Betaproteobacteria > Comamonas)
Derived from the reference map by orthology, which does not show that the pathway is active here.
Class: Genetic Information Processing > Folding, sorting and degradation

[Interactions and regulation (reference wiring, genes placed by orthology)]
- CCO03_13160 [iscS] activates CCO03_07820 [TST]/CCO03_11415 [TST].
- CCO03_13160 [iscS] activates CCO03_09540 [tusA].
- CCO03_02470 [moaD] binds CCO03_15380 [moeB].
- CCO03_13160 [iscS] activates CCO03_15380 [moeB].

[Genes]
- CCO03_13160: IscS subfamily cysteine desulfurase [K04487; EC 2.8.1.7]
- CCO03_07820: sulfurtransferase [K01011; EC 2.8.1.1, 2.8.1.2]
- CCO03_11415: sulfurtransferase [K01011; EC 2.8.1.1, 2.8.1.2]
- CCO03_09540: hypothetical protein [K04085; EC 2.8.1.-]
- CCO03_18140: tRNA 2-thiouridine(34) synthase MnmA [K00566; EC 2.8.1.13]
- CCO03_10170: cyclic pyranopterin phosphate synthase [K03639; EC 4.1.99.22]
- CCO03_02470: hypothetical protein [K03636]
- CCO03_15380: molybdopterin biosynthesis protein MoeB [K21029; EC 2.7.7.80]
- CCO03_16310: cyclic pyranopterin monophosphate synthase MoaC [K03637; EC 4.6.1.17]
- CCO03_12420: molybdopterin adenylyltransferase [K03831; EC 2.7.7.75]
- CCO03_14050: thiamine biosynthesis protein ThiS [K03154]
